Organism: Actinopolyspora erythraea YIM 90600, genome GCF_002263515.1 (Actinomycetota); 2 of 6 orthologous groups of one pathway present.

- PckG, Phosphoenolpyruvate carboxykinase, GTP-dependent (COG1274; EC 4.1.1.32): CDG81_RS22125 (WP_043569854.1, 609 aa)
- SuhB, Archaeal fructose-1,6-bisphosphatase (COG0483; EC 3.1.3.11): CDG81_RS03955 (WP_043575584.1, 260 aa), CDG81_RS15870 (WP_232512770.1, 232 aa), CDG81_RS20495 (WP_084133822.1, 284 aa)
Not found in this genome: PpsA (COG0574), PckA (COG1866), Fbp (COG0158), FbpC (COG3855)

Pathway or system: Gluconeogenesis.
